Serratia sp. SCBI

Carbohydrate-active enzymes of this genome, by CAZy family (locus or protein name [GenBank protein]).
Taxonomy ID: 488142
Lineage: cellular organisms; Bacteria; Pseudomonadati; Pseudomonadota; Gammaproteobacteria; Enterobacterales; Yersiniaceae; Serratia; unclassified Serratia (in: enterobacteria)
Glycoside Hydrolases (GH) in 44 proteins; GlycosylTransferases (GT) in 52 proteins; Carbohydrate Esterases (CE) in 3 proteins; Auxiliary Activitys (AA) in 2 proteins; Carbohydrate-Binding Modules (CBM) in 11 proteins

GH1
  SERRSCBI_02425 [AIM20122.1]
  SERRSCBI_11765 [AIM21953.1]
  SERRSCBI_03810 [AIM20386.1]
  SERRSCBI_00540 [AIM19747.1]
GH2
  SERRSCBI_15565 (LacZ) [AIM22699.1]
GH3
  SERRSCBI_09070 [AIM21430.1]
  SERRSCBI_06365 [AIM20895.1]
  SERRSCBI_10800 [AIM21770.1]
GH4
  SERRSCBI_21985 [AIM23953.1]
GH8
  SERRSCBI_00650 [AIM19769.1]
GH13
  SERRSCBI_06465 [AIM20915.1]
  SERRSCBI_02205 [AIM20080.1]
GH18
  SERRSCBI_12860 [AIM22172.1]
  SERRSCBI_00585 [AIM19756.1]
GH18+CBM12
  SERRSCBI_05620 [AIM20746.1]
GH18+CBM5
  SERRSCBI_17435 [AIM23063.1]
GH20
  SERRSCBI_05665 [AIM20755.1]
  SERRSCBI_02225 [AIM20084.1]
GH23
  SERRSCBI_03020 [AIM20238.1]
  SERRSCBI_18290 [AIM23230.1]
  SERRSCBI_10130 [AIM21636.1]
  SERRSCBI_20325 [AIM23631.1]
  SERRSCBI_20165 (MltC) [AIM23599.1]
  SERRSCBI_13905 [AIM22379.1]
GH23+CBM50+CBM50
  SERRSCBI_03990 (MltD) [AIM20422.1]
GH24
  SERRSCBI_14535 [AIM22503.1]
  SERRSCBI_03915 [AIM20407.1]
  SERRSCBI_16305 [AIM22839.1]
  SERRSCBI_13990 [AIM22396.1]
GH32
  SERRSCBI_09860 [AIM21584.1]
  SERRSCBI_20270 [AIM23620.1]
GH39
  SERRSCBI_07465 (fragment) [AIM21115.1]
GH73
  SERRSCBI_14280 (FlgJ) [AIM22452.1]
GH77
  SERRSCBI_22190 (MalQ) [AIM23994.1]
GH102
  SERRSCBI_19035 (MltA) [AIM23379.1]
GH103
  SERRSCBI_13010 [AIM22202.1]
  SERRSCBI_17050 [AIM22988.1]
GH186
  SERRSCBI_08775 (MdoG) [AIM21371.1]
GHnc
  SERRSCBI_14730 [AIM22540.1]
  SERRSCBI_23846 [AIM24281.1]
  SERRSCBI_08985 [AIM21413.1]
GT1
  SERRSCBI_03180 [AIM20266.1]
GT2
  SERRSCBI_08780 [AIM21372.1]
  SERRSCBI_13630 [AIM22324.1]
  SERRSCBI_13625 [AIM22323.1]
  SERRSCBI_23075 [AIM24169.1]
  SERRSCBI_00640 (BcsA) [AIM19767.1]
  SERRSCBI_23115 [AIM24177.1]
  SERRSCBI_13640 [AIM22326.1]
  SERRSCBI_13650 [AIM22328.1]
  SERRSCBI_15460 [AIM22680.1]
  SERRSCBI_10240 [AIM21658.1]
  SERRSCBI_07525 (fragment) [AIM21127.1]
  SERRSCBI_07555 [AIM21133.1]
  SERRSCBI_07560 [AIM21134.1]
  SERRSCBI_13300 [AIM22260.1]
  SERRSCBI_13805 [AIM22359.1]
  SERRSCBI_07545 (fragment) [AIM21131.1]
GT4
  SERRSCBI_23100 [AIM24174.1]
  SERRSCBI_23095 [AIM24173.1]
  SERRSCBI_23065 [AIM24167.1]
  SERRSCBI_07530 [AIM21128.1]
  SERRSCBI_07430 [AIM21108.1]
  SERRSCBI_07440 [AIM21110.1]
  SERRSCBI_07445 [AIM21111.1]
  SERRSCBI_13645 [AIM22327.1]
GT5
  SERRSCBI_22275 (GlgA) [AIM24011.1]
GT9
  SERRSCBI_23060 [AIM24166.1]
  SERRSCBI_23080 [AIM24170.1]
  SERRSCBI_23055 [AIM24165.1]
  SERRSCBI_23090 [AIM24172.1]
  SERRSCBI_23105 [AIM24175.1]
  SERRSCBI_05300 [AIM20682.1]
GT19
  SERRSCBI_18860 (LpxB) [AIM23344.1]
GT20
  SERRSCBI_02530 (fragment) [AIM20141.1]
GT26
  SERRSCBI_00760 [AIM19791.1]
GT28
  SERRSCBI_03435 (MurG) [AIM20315.1]
GT30
  SERRSCBI_23110 [AIM24176.1]
GT35
  SERRSCBI_22195 [AIM23995.1]
  SERRSCBI_22270 [AIM24010.1]
GT51
  SERRSCBI_22080 (MrcA) [AIM23972.1]
  SERRSCBI_18960 [AIM23364.1]
  SERRSCBI_19885 (MrcB) [AIM23543.1]
GT56
  SERRSCBI_02450 [AIM20127.1]
  SERRSCBI_00750 [AIM19789.1]
GT83
  SERRSCBI_10255 (ArnT) [AIM21661.1]
GT111+GT8
  SERRSCBI_07515 [AIM21125.1]
GT119
  SERRSCBI_03430 [AIM20314.1]
  SERRSCBI_05505 [AIM20723.1]
GT120
  SERRSCBI_00755 [AIM19790.1]
GT121
  SERRSCBI_23070 [AIM24168.1]
  SERRSCBI_05305 [AIM20683.1]
CE4
  SERRSCBI_05330 [AIM20688.1]
CE9
  SERRSCBI_05635 (NagA) [AIM20749.1]
CE11
  SERRSCBI_03465 (LpxC) [AIM20321.1]
AA10
  SERRSCBI_17445 [AIM23065.1]
AA10+CBM73
  SERRSCBI_04985 [AIM20619.1]
CBM34+GH13
  SERRSCBI_04630 [AIM20550.1]
CBM48+GH13
  SERRSCBI_22290 [AIM24014.1]
  SERRSCBI_22285 [AIM24013.1]
CBM50
  SERRSCBI_13105 [AIM22221.1]
  SERRSCBI_13455 [AIM22291.1]
  SERRSCBI_03760 (NlpD) [AIM20378.1]
CBM50+CBM50
  SERRSCBI_01680 [AIM19975.1]